Clusters of the STRING functional association network
Organism: Populus trichocarpa

Arabinogalactan protein 23/40, and Male gamete generation: A0A2K1XB13, A0A2K1XKH8, A0A2K1YBE6, A0A2K1ZXB0, A0A3N7FUN0, B9HLD0_POPTR
Oligosaccharyltransferase complex: A0A2K1XH48, A0A2K1Y5Z1, A0A2K1YYL2, A0A2K1Z690, A0A2K1ZNH8, A0A2K1ZYA7, A0A2K2ATW5, A0A2K2AVD4, A0A2K2B4B2, A0A3N7E9F9, A9PAU8_POPTR, A9PBJ2_POPTR, A9PDT7_POPTR, A9PDY7_POPTR, B9GRP4_POPTR, B9H5U9_POPTR, B9H8P2_POPTR, B9HLK4_POPTR, B9HT87_POPTR, B9HZL5_POPTR, B9I4Z5_POPTR, B9ILS7_POPTR, B9IN43_POPTR, U5G642_POPTR, U5G7M4_POPTR, U5GC96_POPTR
Mixed, incl. 3-oxo-5-alpha-steroid 4-dehydrogenase/very-long-chain enoyl-CoA reductase, and 4Fe-4S ferredoxin, iron-sulphur binding, conserved site: A0A2K1Z9Z6, A0A2K2BTU6, A0A2K2CA18, A0A3N7FPI9, A0A3N7H5W8, A9P9H0_POPTR, B9HKI4_POPTR, B9HKI7_POPTR, B9HKX2_POPTR, B9HRD3_POPTR, B9HXC7_POPTR, B9N6I3_POPTR
Mixed, incl. 4Fe-4S ferredoxin, iron-sulphur binding, conserved site, and DRM complex: A0A2K2BTU6, A0A2K2CA18, A9P9H0_POPTR, B9HKX2_POPTR, B9HRD3_POPTR, B9HXC7_POPTR, B9N6I3_POPTR
Mixed, incl. BED zinc finger, and Phenylcoumaran benzylic ether reductase-like: A0A2K1WPY4, A0A2K1Y3U6, A0A3N7FHC4, B9GIZ6_POPTR, U7E2Y1_POPTR
Oligosaccharyltransferase complex, and Oligosaccharyl transferase STT3 subunit: A0A2K1XH48, A0A2K1YYL2, A0A2K1ZNH8, A0A2K2AVD4, A0A2K2B4B2, A0A3N7E9F9, A9PAU8_POPTR, A9PBJ2_POPTR, B9GRP4_POPTR, B9H5U9_POPTR, B9H8P2_POPTR, B9HLK4_POPTR, B9HT87_POPTR, B9HZL5_POPTR, B9I4Z5_POPTR, B9ILS7_POPTR, U5G642_POPTR, U5G7M4_POPTR, U5GC96_POPTR
Mixed, incl. Response to methylglyoxal, and L-arginine transmembrane transport: A0A2K1WR49, A0A2K1WWD1, A0A2K2AYJ9, A0A3N7EL38, A0A3N7EXF4, A9PA49_POPTR, B9GFP3_POPTR, B9GX17_POPTR, B9H9Q9_POPTR, B9HFI8_POPTR
L-arginine transmembrane transport, and Response to methylglyoxal: A0A3N7EXF4, B9GFP3_POPTR, B9GX17_POPTR, B9H9Q9_POPTR, B9HFI8_POPTR
Glyoxalase/Bleomycin resistance protein/Dioxygenase superfamily, and Glyoxalase/Bleomycin resistance protein/Dihydroxybiphenyl dioxygenase: A0A2K1WR49, A0A2K1WWD1, A0A2K2AYJ9, A0A3N7EL38, A9PA49_POPTR
Oligosaccharyltransferase complex, and Oligosaccharyl transferase STT3 subunit: A0A2K1XH48, A0A2K1YYL2, A0A2K1ZNH8, A0A3N7E9F9, A9PAU8_POPTR, A9PBJ2_POPTR, B9GRP4_POPTR, B9H5U9_POPTR, B9H8P2_POPTR, B9HZL5_POPTR, B9I4Z5_POPTR, B9ILS7_POPTR, U5G642_POPTR, U5GC96_POPTR
Mixed, incl. GRAS domain family, and Cupin: A0A2K1WWS2, A0A2K1X592, A0A2K1X7T6, A0A2K1XEP7, A0A2K1XEQ8, A0A2K1XNK2, A0A2K1Y1R3, A0A2K1YTK5, A0A2K1Z8E7, A0A2K1ZA45, A0A2K1ZG66, A0A2K1ZP35, A0A2K2AAG6, A0A2K2ABF1, A0A2K2AI35, A0A2K2BAE1, A0A2K2BLG6, A0A2K2BRZ0, A0A3N7EGR4, A0A3N7EJI8, A0A3N7EPF0, A0A3N7EW07, A0A3N7F708, A0A3N7FU07, A0A3N7G3G6, A9PC76_POPTR, B9GEQ8_POPTR, B9GGT5_POPTR, B9GNW9_POPTR, B9GUD3_POPTR, B9GXR3_POPTR, B9H3C8_POPTR, B9H609_POPTR, B9H8P8_POPTR, B9HIV7_POPTR, B9HRR6_POPTR, B9HV97_POPTR, B9HWA9_POPTR, B9HWZ7_POPTR, B9HWZ8_POPTR, B9HX04_POPTR, B9I0P3_POPTR, B9I2C8_POPTR, B9I3M1_POPTR, B9I7A0_POPTR, B9IEZ3_POPTR, B9IF61_POPTR, B9IJT7_POPTR, B9IKD1_POPTR, B9N2J7_POPTR, HNO1, HNO1-2, U5FSF7_POPTR, U5GUN7_POPTR
Mixed, incl. GRAS domain family, and Cupin: A0A2K1WWS2, A0A2K1X592, A0A2K1XEP7, A0A2K1XEQ8, A0A2K1XNK2, A0A2K1Y1R3, A0A2K1YTK5, A0A2K1Z8E7, A0A2K1ZA45, A0A2K1ZP35, A0A2K2AAG6, A0A2K2ABF1, A0A2K2AI35, A0A2K2BAE1, A0A2K2BLG6, A0A2K2BRZ0, A0A3N7EGR4, A0A3N7EJI8, A0A3N7EPF0, A0A3N7EW07, A0A3N7F708, A0A3N7FU07, A0A3N7G3G6, A9PC76_POPTR, B9GGT5_POPTR, B9GNW9_POPTR, B9GUD3_POPTR, B9GXR3_POPTR, B9H3C8_POPTR, B9H609_POPTR, B9H8P8_POPTR, B9HIV7_POPTR, B9HRR6_POPTR, B9HWA9_POPTR, B9HWZ7_POPTR, B9HWZ8_POPTR, B9HX04_POPTR, B9I2C8_POPTR, B9I3M1_POPTR, B9I7A0_POPTR, B9IEZ3_POPTR, B9IF61_POPTR, B9IJT7_POPTR, B9IKD1_POPTR, B9N2J7_POPTR, HNO1, HNO1-2, U5FSF7_POPTR, U5GUN7_POPTR
Mixed, incl. GRAS domain family, and Cupin: A0A2K1X592, A0A2K1XEP7, A0A2K1XEQ8, A0A2K1XNK2, A0A2K1Y1R3, A0A2K1YTK5, A0A2K1Z8E7, A0A2K1ZA45, A0A2K1ZP35, A0A2K2AI35, A0A2K2BAE1, A0A2K2BRZ0, A0A3N7EGR4, A0A3N7EJI8, A0A3N7F708, A0A3N7FU07, A0A3N7G3G6, A9PC76_POPTR, B9GNW9_POPTR, B9GUD3_POPTR, B9GXR3_POPTR, B9H3C8_POPTR, B9H8P8_POPTR, B9HRR6_POPTR, B9HWA9_POPTR, B9HWZ7_POPTR, B9HX04_POPTR, B9I2C8_POPTR, B9I3M1_POPTR, B9IEZ3_POPTR, B9IF61_POPTR, B9IJT7_POPTR, HNO1, HNO1-2, U5FSF7_POPTR, U5GUN7_POPTR
Mixed, incl. GRAS domain family, and Cupin: A0A2K1X592, A0A2K1XEP7, A0A2K1XEQ8, A0A2K1Y1R3, A0A2K1YTK5, A0A2K1Z8E7, A0A2K1ZA45, A0A2K2AI35, A0A2K2BAE1, A0A3N7EJI8, A0A3N7F708, A0A3N7FU07, A0A3N7G3G6, B9GUD3_POPTR, B9H3C8_POPTR, B9H8P8_POPTR, B9HRR6_POPTR, B9HWA9_POPTR, B9HWZ7_POPTR, B9HX04_POPTR, B9I2C8_POPTR, B9I3M1_POPTR, B9IEZ3_POPTR, B9IF61_POPTR, B9IJT7_POPTR, HNO1, HNO1-2, U5GUN7_POPTR
Mostly uncharacterized, incl. Response to symbiotic fungus, and Fatty acyl-AMP ligase /fatty acyl-CoA ligase: A0A2K1X592, A0A2K1ZA45, A0A2K2AI35, A0A2K2BAE1, A0A3N7F708, A0A3N7FU07, A0A3N7G3G6, B9GUD3_POPTR, B9H3C8_POPTR, B9HRR6_POPTR, B9HWA9_POPTR, B9I2C8_POPTR, B9I3M1_POPTR, B9IF61_POPTR, B9IJT7_POPTR, HNO1, HNO1-2, U5GUN7_POPTR
Mixed, incl. Fatty acyl-AMP ligase /fatty acyl-CoA ligase, and Response to symbiotic fungus: A0A2K1X592, A0A2K1ZA45, A0A2K2AI35, A0A2K2BAE1, A0A3N7FU07, B9GUD3_POPTR, B9H3C8_POPTR, B9HRR6_POPTR, B9I2C8_POPTR, B9I3M1_POPTR, HNO1, HNO1-2, U5GUN7_POPTR
Mixed, incl. Cupin, and Response to symbiotic fungus: A0A2K1X592, A0A2K1ZA45, A0A2K2AI35, B9GUD3_POPTR, B9HRR6_POPTR, HNO1, HNO1-2
Mixed, incl. DAD/Ost2, and Oligosaccharyltransferase subunit Ribophorin II: A0A3N7E9F9, B9H5U9_POPTR, B9H8P2_POPTR, B9HZL5_POPTR, B9I4Z5_POPTR
Mixed, incl. Palmitoyl-[acyl-carrier-protein] hydrolase activity, and Structural constituent of cytoskeleton: A0A3N7F708, A0A3N7G3G6, B9HWA9_POPTR, B9IF61_POPTR, B9IJT7_POPTR
Mixed, incl. DHH phosphoesterase superfamily, and Cupin: A0A2K1XEQ8, A0A2K1Y1R3, A0A2K1Z8E7, A0A3N7EJI8, B9HX04_POPTR, B9IEZ3_POPTR
Mixed, incl. Non-specific lipid-transfer protein-like, and Germin: A0A2K1ZP35, A0A2K2BRZ0, A9PC76_POPTR, B9GXR3_POPTR, U5FSF7_POPTR
Mixed, incl. Alginate lyase, and Peroxiredoxin-like 2A/B/C: A0A2K1WWS2, A0A2K2AAG6, A0A2K2ABF1, A0A2K2BLG6, A0A3N7EPF0, A0A3N7EW07, B9GGT5_POPTR, B9H609_POPTR, B9HIV7_POPTR, B9HWZ8_POPTR, B9I7A0_POPTR, B9IKD1_POPTR, B9N2J7_POPTR
Mixed, incl. Alginate lyase, and Structural constituent of cytoskeleton: A0A2K2BLG6, A0A3N7EPF0, A0A3N7EW07, B9I7A0_POPTR, B9IKD1_POPTR, B9N2J7_POPTR
Mixed, incl. Protein of unknown function DUF677, and Phloem protein 2: A0A2K1XLT2, A0A2K1YCH6, A0A2K1YZ37, A0A2K1ZD90, A0A2K2A447, A0A2K2A814, A0A2K2AJ05, A0A3N7FLI9, A0A3N7FUV2, A0A3N7FYM8, A0A3N7G5Y6, A0A3N7G8L0, B9GTI0_POPTR, POPTR_T088600
Mixed, incl. Response to symbiotic bacterium, and Regulation of cytokinin-activated signaling pathway: A0A2K1ZD90, A0A2K2A447, A0A2K2A814, A0A2K2AJ05, A0A3N7FYM8
Phloem protein 2, and Domain of unknown function DUF3475: A0A2K1YCH6, A0A2K1YZ37, A0A3N7FLI9, A0A3N7G5Y6, POPTR_T088600
Mixed, incl. Protein EMSY-LIKE, plant, and Mlo family: POPTR_T143700, A0A2K1X8V7, A0A2K1Z1I9, A0A2K2AQA3, A0A2K2AZP3, A0A2K2BAL7, A0A3N7EI98, A0A3N7F506, A0A3N7HRZ0, A9PAH3_POPTR, MLO-18
Mixed, incl. Mlo family, and Carotenoid oxygenase: POPTR_T143700, A0A2K2AZP3, A0A2K2BAL7, A0A3N7EI98, A0A3N7F506
Mixed, incl. Alginate lyase, and IAA-Ala conjugate hydrolase activity: A0A2K1Z5T6, A0A2K1Z5Y3, A0A2K2AJ19, A9PHX7_POPTR, B9GGU4_POPTR, B9GVN2_POPTR
Mixed, incl. DAD/Ost2, and Oligosaccharyltransferase subunit Ribophorin II: A0A2K1XH48, A0A2K1ZNH8, A9PAU8_POPTR, A9PBJ2_POPTR, B9GRP4_POPTR
Mostly uncharacterized, incl. Gibberellin catabolic process, and Protein of unknown function DUF3511: A0A2K1X1M4, A0A2K1X3G7, A0A2K1XC68, A0A2K1XLT1, A0A2K1XNY8, A0A2K1YGT4, A0A2K1YHP9, A0A2K1YJ99, A0A2K1YJA8, A0A2K1YM29, A0A2K1YPC8, A0A2K1Z0Q6, A0A2K1Z543, A0A2K1ZJ71, A0A2K2AGS7, A0A2K2APH9, A0A2K2APN6, A0A2K2AY64, A0A2K2B1M0, A0A2K2B631, A0A2K2B9A3, A0A2K2B9V7, A0A2K2BNW6, A0A2K2C643, A0A3N7EEB8, A0A3N7EUS1, A0A3N7F0Z5, A0A3N7FFE6, A0A3N7FG18, A0A3N7FV15, A0A3N7FYZ0, A0A3N7G4Z2, A0A3N7I3E6, A9P994_POPTR, A9PD81_POPTR, B9GGD1_POPTR, B9GKR8_POPTR, B9GQ80_POPTR, B9GRS4_POPTR, B9H7V5_POPTR, B9HBR7_POPTR, B9HG58_POPTR, B9HTB1_POPTR, B9I8K4_POPTR, B9ICZ3_POPTR, B9IQD2_POPTR, B9MUL2_POPTR, B9MYU8_POPTR, B9P9Q4_POPTR, U7E1J1_POPTR
Mostly uncharacterized, incl. Protein of unknown function DUF3511, and Gibberellin catabolic process: A0A2K1X1M4, A0A2K1X3G7, A0A2K1XC68, A0A2K1XLT1, A0A2K1XNY8, A0A2K1YGT4, A0A2K1YHP9, A0A2K1YJA8, A0A2K1YM29, A0A2K1YPC8, A0A2K1Z0Q6, A0A2K1Z543, A0A2K1ZJ71, A0A2K2AGS7, A0A2K2APH9, A0A2K2APN6, A0A2K2AY64, A0A2K2B631, A0A2K2B9A3, A0A2K2B9V7, A0A2K2BNW6, A0A2K2C643, A0A3N7EEB8, A0A3N7EUS1, A0A3N7FFE6, A0A3N7FG18, A0A3N7FV15, A0A3N7FYZ0, A0A3N7G4Z2, A0A3N7I3E6, A9P994_POPTR, A9PD81_POPTR, B9GGD1_POPTR, B9GKR8_POPTR, B9GRS4_POPTR, B9H7V5_POPTR, B9HBR7_POPTR, B9HG58_POPTR, B9HTB1_POPTR, B9ICZ3_POPTR, B9IQD2_POPTR, B9MUL2_POPTR, B9MYU8_POPTR, B9P9Q4_POPTR, U7E1J1_POPTR
Mostly uncharacterized, incl. Protein of unknown function DUF3511, and (E,E)-geranyllinalool synthase activity: A0A2K1X3G7, A0A2K1XC68, A0A2K1XLT1, A0A2K1XNY8, A0A2K1YGT4, A0A2K1YHP9, A0A2K1YM29, A0A2K1YPC8, A0A2K1Z0Q6, A0A2K1Z543, A0A2K1ZJ71, A0A2K2AGS7, A0A2K2APH9, A0A2K2APN6, A0A2K2AY64, A0A2K2B9A3, A0A2K2B9V7, A0A2K2BNW6, A0A2K2C643, A0A3N7EUS1, A0A3N7FFE6, A0A3N7FG18, A0A3N7FV15, A0A3N7FYZ0, A0A3N7G4Z2, A9P994_POPTR, A9PD81_POPTR, B9GKR8_POPTR, B9GRS4_POPTR, B9H7V5_POPTR, B9HBR7_POPTR, B9HG58_POPTR, B9HTB1_POPTR, B9ICZ3_POPTR, B9IQD2_POPTR, B9MUL2_POPTR, B9MYU8_POPTR, U7E1J1_POPTR
Mixed, incl. Protein of unknown function DUF3511, and (E,E)-geranyllinalool synthase activity: A0A2K1XNY8, A0A2K1Z0Q6, A0A2K1Z543, A0A2K2APN6, A0A2K2B9A3, A0A3N7EUS1, A0A3N7FYZ0, A9P994_POPTR, A9PD81_POPTR, B9H7V5_POPTR, B9HBR7_POPTR, B9HG58_POPTR, B9IQD2_POPTR, B9MUL2_POPTR, B9MYU8_POPTR, U7E1J1_POPTR
Mostly uncharacterized, incl. Non-specific lipid-transfer protein-like, and Protein of unknown function DUF3511: A0A2K1XNY8, A0A2K1Z0Q6, A0A2K1Z543, A0A2K2B9A3, A0A3N7EUS1, A0A3N7FYZ0, A9PD81_POPTR, B9H7V5_POPTR, B9HBR7_POPTR, B9MUL2_POPTR, B9MYU8_POPTR
Mixed, incl. Non-specific lipid-transfer protein-like, and Protein of unknown function DUF3511: A0A2K1Z543, A0A2K2B9A3, A0A3N7EUS1, A9PD81_POPTR, B9H7V5_POPTR
Mostly uncharacterized, incl. Late embryogenesis abundant protein 18, and (E,E)-geranyllinalool synthase activity: A0A2K1X3G7, A0A2K1XLT1, A0A2K1YGT4, A0A2K1YHP9, A0A2K1YM29, A0A2K1YPC8, A0A2K1ZJ71, A0A2K2AGS7, A0A2K2APH9, A0A2K2AY64, A0A2K2B9V7, A0A2K2BNW6, A0A2K2C643, A0A3N7FG18, A0A3N7FV15, B9GKR8_POPTR, B9HTB1_POPTR, B9ICZ3_POPTR
Mixed, incl. Late embryogenesis abundant protein 18, and Ribosomal L18 of archaea, bacteria, mitoch. and chloroplast: A0A2K1X3G7, A0A2K1YM29, A0A2K2AGS7, A0A2K2AY64, A0A2K2B9V7, A0A3N7FG18
Mixed, incl. (E,E)-geranyllinalool synthase activity, and Ycf1: A0A2K1XLT1, A0A2K1YGT4, A0A2K1YHP9, A0A2K2APH9, A0A2K2C643, A0A3N7FV15
Mixed, incl. PGG domain, and PLD-regulated protein1-like: POPTR_T065800, A0A2K1WYZ2, A0A2K1YEA6, A0A2K1YEC3, A0A2K1YED4, A0A2K1YEE3, A0A2K1YEZ7, A0A2K1YPD3, A0A2K1ZB11, A0A2K2AER2, A0A2K2AN07, A0A2K2ANU0, A0A2K2BBM7, A0A3N7EF89, A0A3N7ESZ2, A0A3N7FPK7, A0A3N7FPL2, A0A3N7FUC3, A0A3N7FW13, A0A3N7G726, A9PCJ9_POPTR, A9PE30_POPTR, B9H0L5_POPTR, B9HJC8_POPTR, B9I4H5_POPTR, B9MVG0_POPTR, B9N5Y6_POPTR, U5FJJ9_POPTR
